MapMan bin: Protein biosynthesis > translation elongation > eEF2 mRNA-translocation factor activity > regulatory eEF2 diphthamide-modification
Species: Zoysia japonica ssp. nagirizaki
Database: MapMan bin assignment (PLAZA 5.0)
Identifier: 17.5.2.2
Parent bin: Protein biosynthesis > translation elongation > eEF2 mRNA-translocation factor activity
Child terms with annotated genes: Protein biosynthesis > translation elongation > eEF2 mRNA-translocation factor activity > regulatory eEF2 diphthamide-modification > diphthamide biosynthesis protein (DPH1) (1); Protein biosynthesis > translation elongation > eEF2 mRNA-translocation factor activity > regulatory eEF2 diphthamide-modification > diphthamide biosynthesis protein (DPH2) (1); Protein biosynthesis > translation elongation > eEF2 mRNA-translocation factor activity > regulatory eEF2 diphthamide-modification > diphthamide biosynthesis chaperone (DPH3) (4); Protein biosynthesis > translation elongation > eEF2 mRNA-translocation factor activity > regulatory eEF2 diphthamide-modification > diphthamide biosynthesis co-chaperone (DPH4) (2); Protein biosynthesis > translation elongation > eEF2 mRNA-translocation factor activity > regulatory eEF2 diphthamide-modification > diphthine methyl ester synthase (DPH5) (1); Protein biosynthesis > translation elongation > eEF2 mRNA-translocation factor activity > regulatory eEF2 diphthamide-modification > diphthine amidation accessory protein (DPH7) (1)

Protein biosynthesis > translation elongation > eEF2 mRNA-translocation factor activity > regulatory eEF2 diphthamide-modification > diphthamide biosynthesis protein (DPH1) (1):
Zjn_sc00066.1.g00970.1.sm.mkhc

Protein biosynthesis > translation elongation > eEF2 mRNA-translocation factor activity > regulatory eEF2 diphthamide-modification > diphthamide biosynthesis protein (DPH2) (1):
Zjn_sc00237.1.g00070.1.sm.mkhc

Protein biosynthesis > translation elongation > eEF2 mRNA-translocation factor activity > regulatory eEF2 diphthamide-modification > diphthamide biosynthesis chaperone (DPH3) (4):
- Zjn_sc00013.1.g06480.1.am.mk
- Zjn_sc00065.1.g00980.1.am.mkhc
- Zjn_sc00014.1.g06780.1.am.mk
- Zjn_sc00019.1.g03420.1.sm.mkhc

Protein biosynthesis > translation elongation > eEF2 mRNA-translocation factor activity > regulatory eEF2 diphthamide-modification > diphthamide biosynthesis co-chaperone (DPH4) (2):
- Zjn_sc00039.1.g01020.1.sm.mkhc
- Zjn_sc00018.1.g03400.1.sm.mkhc

Protein biosynthesis > translation elongation > eEF2 mRNA-translocation factor activity > regulatory eEF2 diphthamide-modification > diphthine methyl ester synthase (DPH5) (1):
- Zjn_sc00003.1.g00460.1.cf.mkhc

Protein biosynthesis > translation elongation > eEF2 mRNA-translocation factor activity > regulatory eEF2 diphthamide-modification > diphthine amidation accessory protein (DPH7) (1):
- Zjn_sc00004.1.g04000.1.cf.mkhc
